Protein lipoylation via endogenous pathway in Aurantiacibacter arachoides

Class: Protein modification. Proteins placed by automatic annotation (unreviewed entries).

Sub-pathway: protein N(6)-(lipoyl)lysine from octanoyl-[acyl-carrier-protein]
Step 1 of 2: lipoyl(octanoyl) transferase (EC 2.3.1.181). Genes: lipB (GRI62_01655, A0A844ZVI1)
  octanoyl-[ACP] + L-lysyl-[protein] = N(6)-octanoyl-L-lysyl-[protein] + holo-[ACP] + H(+) [RHEA:17665]
Step 2 of 2: lipoyl synthase (EC 2.8.1.8). Genes: lipA (GRI62_06340, A0A844ZZ99)
  [[Fe-S] cluster scaffold protein carrying a second [4Fe-4S](2+) cluster] + N(6)-octanoyl-L-lysyl-[protein] + 2 oxidized [2Fe-2S]-[ferredoxin] + 2 S-adenosyl-L-methionine + 4 H(+) = [[Fe-S] cluster scaffold protein] + N(6)-[(R)-dihydrolipoyl]-L-lysyl-[protein] + 4 Fe(3+) + 2 hydrogen sulfide + 2 5'-deoxyadenosine + 2 L-methionine + 2 reduced [2Fe-2S]-[ferredoxin] [RHEA:16585]
